Organism: Friedmanniomyces simplex. Proteins placed by automatic annotation (unreviewed entries).

Sub-pathway: acetoacetate and fumarate from L-phenylalanine
Step 6 of 6: fumarylacetoacetase (EC 3.7.1.2). Genes: B0A55_04321 (A0A4U0XK57), B0A55_04542 (A0A4U0XN41), B0A55_07524 (A0A4V5NF70)
  4-fumarylacetoacetate + H2O = acetoacetate + fumarate + H(+) [RHEA:10244]

Not placed at a step:
Other members. Genes: B0A55_04320 (A0A4U0XFS8)

Pathway: L-phenylalanine degradation (amino-acid degradation) in Friedmanniomyces simplex.
